LPS lipid A biosynthesis in Candidatus Nucleicultrix amoebiphila FS5

Class: Bacterial outer membrane biogenesis. Proteins placed by automatic annotation (unreviewed entries).

Member: glucosamine-1-phosphate N-acetyltransferase (EC 2.3.1.157); UDP-N-acetylglucosamine diphosphorylase (EC 2.7.7.23). Genes: glmU (GQ61_09295, A0A1W6N6D4)
  alpha-D-glucosamine 1-phosphate + acetyl-CoA = N-acetyl-alpha-D-glucosamine 1-phosphate + CoA + H(+) [RHEA:13725]
  N-acetyl-alpha-D-glucosamine 1-phosphate + UTP + H(+) = UDP-N-acetyl-alpha-D-glucosamine + diphosphate [RHEA:13509]
Member: lipid-A-disaccharide synthase (EC 2.4.1.182). Genes: lpxB (GQ61_01300, A0A1W6N338)
  a lipid X + a UDP-2-N,3-O-bis[(3R)-3-hydroxyacyl]-alpha-D-glucosamine = a lipid A disaccharide + UDP + H(+) [RHEA:67828]
